Organism: Kocuria soli. Proteins placed by automatic annotation (unreviewed entries).

Sub-pathway: phenylpyruvate from prephenate
Step 1 of 1: prephenate dehydratase (EC 4.2.1.51). Genes: pheA (EDL96_08545, A0A3N3ZPB3)
  prephenate + H(+) = 3-phenylpyruvate + CO2 + H2O [RHEA:21648]

Pathway: L-phenylalanine biosynthesis (amino-acid biosynthesis) in Kocuria soli.
